One subsystem of Gut microbiome atlas model msp_0987, a genome-scale metabolic model of unclassified Bacteroidales (metagenomic species pangenome msp_0987): 4 reactions.
The model file names no subsystems; reactions are grouped by the subsystem or pathway that their identifiers have in BiGG, VMH, KEGG or MetaCyc, so a group may be only a fragment of its pathway.

- H2O + Taurocholate <=> Taurine + Cholate in the cytosol. Taurocholate amidohydrolase (EC 3.5.1.24), no gene assigned.
- H2O + Taurochenodeoxycholate <=> Taurine + Chenodiol in the cytosol. chenodeoxycholoyltaurine amidohydrolase (EC 3.5.1.24, 3.5.1.74), no gene assigned.
- H2O + Glycochenodeoxycholate <=> Glycine + Chenodiol in the cytosol. Glycochenodeoxycholate amidohydrolase (EC 3.5.1.24), no gene assigned.
- H2O + Glycocholate <=> Glycine + Cholate in the cytosol. Glycocholate amidohydrolase (EC 3.5.1.24), no gene assigned.

Subsystem: Primary bile acid biosynthesis